Path2Models BMID000000140944: Valine, leucine and isoleucine degradation
Organism: Giardia intestinalis (strain ATCC 50803 / WB clone C6)
8 reactions and 3 genes.
The model assigns no subsystems; reactions are grouped by the KEGG pathway of their KEGG reaction, so a group may be only a fragment of its pathway. Arrows are two-way because the pipeline did not curate directions.

1. acetyl-CoA:acetoacetyl-CoA C-acetyltransferase (thioester-hydrolysing, carboxymethyl-forming), EC 2.3.3.10, 4.1.3.5
   H(+) + CoA + (3S)-3-hydroxy-3-methylglutaryl-CoA(5-) <-> acetoacetyl-CoA(4-) + H2O + acetyl-CoA(4-)  (intracellular)
   Genes: GL50803_13962

2. Acetyl-CoA:acetyl-CoA C-acetyltransferase, EC 2.3.1.16, 2.3.1.9
   CoA + acetoacetyl-CoA(4-) <-> 2 acetyl-CoA(4-)  (intracellular)
   Genes: GL50803_3287

3. L-Isoleucine:oxygen oxidoreductase (deaminating), EC 1.4.3.2
   H2O + L-isoleucine zwitterion + dioxygen <-> NH4(+) + hydrogen peroxide + (S)-3-methyl-2-oxovalerate  (intracellular)
   Genes: GL50803_6184

4. L-Isoleucine:2-oxoglutarate aminotransferase, EC 2.6.1.42, 2.6.1.67
   2-oxoglutarate + L-isoleucine zwitterion <-> (S)-3-methyl-2-oxovalerate + L-glutamate  (intracellular)
   Genes: GL50803_6184

5. L-Valine:2-oxoglutarate aminotransferase, EC 2.6.1.42, 2.6.1.6
   3-methyl-2-oxobutanoate + L-glutamate <-> L-valine zwitterion + 2-oxoglutarate  (intracellular)
   Genes: GL50803_6184

6. L-Leucine:2-oxoglutarate aminotransferase, EC 2.6.1.42, 2.6.1.6, 2.6.1.67
   4-methyl-2-oxopentanoate + L-glutamate <-> L-leucine zwitterion + 2-oxoglutarate  (intracellular)
   Genes: GL50803_6184

7. L-leucine:NAD+ oxidoreductase (deaminating), EC 1.4.1.9
   H(+) + NADH(2-) + NH4(+) + 4-methyl-2-oxopentanoate <-> L-leucine zwitterion + H2O + NAD(+)  (intracellular)
   Genes: GL50803_6184

8. L-Valine:NAD+ oxidoreductase(deaminating), EC 1.4.1.23, 1.4.1.9
   H(+) + NADH(2-) + NH4(+) + 3-methyl-2-oxobutanoate <-> L-valine zwitterion + H2O + NAD(+)  (intracellular)
   Genes: GL50803_6184